Coenzyme metabolism > molybdenum cofactor biosynthesis > precursor Z biosynthesis
Calamus simplicifolius, MapMan bin assignment (PLAZA 5.0)

Identifier: 7.1.1
Parent bin: Coenzyme metabolism > molybdenum cofactor biosynthesis
Child terms with annotated genes: Coenzyme metabolism > molybdenum cofactor biosynthesis > precursor Z biosynthesis > cyclic pyranopterin monophosphate synthase (CNX2) (3); Coenzyme metabolism > molybdenum cofactor biosynthesis > precursor Z biosynthesis > accessory protein (CNX3) (2)

Coenzyme metabolism > molybdenum cofactor biosynthesis > precursor Z biosynthesis > cyclic pyranopterin monophosphate synthase (CNX2) (3):
CALSI_Maker00004944, CALSI_Maker00039855, CALSI_Maker00004943

Coenzyme metabolism > molybdenum cofactor biosynthesis > precursor Z biosynthesis > accessory protein (CNX3) (2):
CALSI_Maker00041787, CALSI_Maker00030335
